# alpha-Linolenic acid metabolism - Salicibibacter kimchii
KEGG pathway rue00592
Organism: Salicibibacter kimchii (Prokaryotes > Bacteria > Bacilli > Salicibibacter)
Projected from a reference pathway through KEGG orthologs, so not all of it need apply to this organism.
Only part of this genome's gene assignments is listed here.
Class: Metabolism > Lipid metabolism

[Reactions]
- 3-Oxo-OPC8-CoA => OPC6-CoA. OPC6-CoA + Acetyl-CoA <=> CoA + 3-Oxo-OPC8-CoA (R07891, EC 2.3.1.16). Catalysed by acetyl-CoA acyltransferase: DT065_09330, DT065_13220, DT065_16670.
- 3-Oxo-OPC6-CoA => OPC4-CoA. OPC4-CoA + Acetyl-CoA <=> CoA + 3-Oxo-OPC6-CoA (R07895, EC 2.3.1.16). Catalysed by acetyl-CoA acyltransferase: DT065_09330, DT065_13220, DT065_16670.
- 3-Oxo-OPC4-CoA => (+)-7-Isojasmonic acid CoA. (+)-7-Isojasmonic acid CoA + Acetyl-CoA <=> CoA + 3-Oxo-OPC4-CoA (R07899, EC 2.3.1.16). Catalysed by acetyl-CoA acyltransferase: DT065_09330, DT065_13220, DT065_16670.
